# Autophagy - other - Epargyreus clarus
KEGG pathway eclr04136
Organism: Epargyreus clarus (Eukaryotes > Animals > Insects > Lepidoptera)
Projected from a reference pathway through KEGG orthologs, so not all of it need apply to this organism.
Only part of this genome's gene assignments is listed here.
Class: Cellular Processes > Transport and catabolism

Autophagy is a degradative pathway for the removal of cytoplasmic materials in eukaryotic cells, and is characterized by the formation of a double-membrane structure called the autophagosome, either in a housekeeping capacity or during stress and senescence. The process of autophagy could be divided into several stages: induction, vesicle nucleation, elongation and closure, and fusion and digestion. Most essential autophagic machineries are conserved throughout eukaryotes (see map04140 for animals and map04138 for fungi). This map is for other eukaryotes including plants and protists, where autophagy related genes (ATGs) play similar roles in the life cycle. However, autophagy has been relatively less studied in lower eukaryotes.

Interactions and regulation (reference wiring, genes placed by orthology)
- TOR1/mTor binds Lst8.
- The complex of TOR1/mTor + Lst8 inhibits the complex of Atg1 + 140755021 [ATG13] by phosphorylation.
- The complex of TOR1/mTor + Lst8 activates Tap42.
- Tap42 activates mts.
- mts inhibits the complex of Atg1 + 140755021 [ATG13] by dephosphorylation.
- Atg1 activates 140755021 [ATG13].
- Pi3K59F activates 1-Phosphatidyl-D-myo-inositol by phosphorylation.
- Atg10 activates Atg12.
- Atg5 binds Atg12.
- Atg16 binds the complex of Atg12 + Atg5.
- The complex of Atg16 + Atg12 + Atg5 indirectly activates Atg8.
- The complex of Atg16 + Atg12 + Atg5 activates Atg3.
- Atg3 activates Atg8.
- Atg4b/Atg4a activates Atg8.
- Atg4b/Atg4a inhibits the complex of Atg8 + Phosphatidylethanolamine.
- Atg7 activates Atg12 and Atg8.

Genes
- Pi3K59F (140748903): phosphatidylinositol 3-kinase [K00914; EC 2.7.1.137]
- mts (140754168): serine/threonine-protein phosphatase 2A catalytic subunit [K04382; EC 3.1.3.16]
- TOR1 (140754134): serine/threonine-protein kinase mTOR [K07203; EC 2.7.11.1]
- mTor (140754161): serine/threonine-protein kinase mTOR [K07203; EC 2.7.11.1]
- Lst8 (140757553): target of rapamycin complex subunit LST8 [K08266]
- Atg1 (140757536): serine/threonine-protein kinase ULK2 [K08269; EC 2.7.11.1]
- 140755021: autophagy-related protein 13 [K08331]
- Vps15 (140756435): phosphoinositide-3-kinase, regulatory subunit 4 [K08333; EC 2.7.11.1]
- Atg6 (140745900): beclin [K08334]
- Atg12 (140744063): ubiquitin-like protein ATG12 [K08336]
- Atg7 (140749313): ubiquitin-like modifier-activating enzyme ATG7 [K08337]
- Atg5 (140746873): autophagy-related protein 5 [K08339]
- Atg8 (140755744): GABA(A) receptor-associated protein [K08341]
- Atg4b (140742740): cysteine protease ATG4 [K08342; EC 3.4.22.-]
- Atg4a (140747681): cysteine protease ATG4 [K08342; EC 3.4.22.-]
- Atg3 (140748289): ubiquitin-like-conjugating enzyme ATG3 [K08343]
- Tap42 (140756017): immunoglobulin-binding protein 1 [K17606]
- Atg10 (140749498): ubiquitin-like-conjugating enzyme ATG10 [K17888]
- Atg16 (140742244): autophagy-related protein 16-1 [K17890]
- Atg2 (140742705): autophagy-related protein 2 [K17906]
- Atg9 (140743640): autophagy-related protein 9 [K17907]
- Atg18a (140744051): autophagy-related protein 18 [K17908]
